Glycolysis in Photorhabdus stackebrandtii

Class: Carbohydrate degradation. Proteins placed by automatic annotation (unreviewed entries).

Sub-pathway: D-glyceraldehyde 3-phosphate and glycerone phosphate from D-glucose
Step 2 of 4: glucose-6-phosphate isomerase (EC 5.3.1.9). Genes: pgi (C5470_14020, A0A7X5QND3)
  alpha-D-glucose 6-phosphate = beta-D-fructose 6-phosphate [RHEA:11816]
Step 3 of 4: 6-phosphofructokinase (EC 2.7.1.11). Genes: pfkA (C5470_08610, A0A7X5QL84)
  beta-D-fructose 6-phosphate + ATP = beta-D-fructose 1,6-bisphosphate + ADP + H(+) [RHEA:16109]
Step 4 of 4: fructose-bisphosphate aldolase (EC 4.1.2.13). Genes: C5470_05390 (A0A7X5QK29)
  beta-D-fructose 1,6-bisphosphate = D-glyceraldehyde 3-phosphate + dihydroxyacetone phosphate [RHEA:14729]

Sub-pathway: D-glyceraldehyde 3-phosphate from glycerone phosphate
Step 1 of 1: triose-phosphate isomerase (EC 5.3.1.1). Genes: tpiA (C5470_08620, A0A7X5QLJ5)
  D-glyceraldehyde 3-phosphate = dihydroxyacetone phosphate [RHEA:18585]

Sub-pathway: pyruvate from D-glyceraldehyde 3-phosphate
Step 2 of 5: phosphoglycerate kinase (EC 2.7.2.3). Genes: pgk (C5470_05395, A0A7X5QK58)
  (2R)-3-phosphoglycerate + ATP = (2R)-3-phospho-glyceroyl phosphate + ADP [RHEA:14801]
Step 3 of 5: phosphoglycerate mutase (2,3-diphosphoglycerate-dependent) (EC 5.4.2.11); phosphoglycerate mutase (2,3-diphosphoglycerate-independent) (EC 5.4.2.12). Genes: gpmB (C5470_01205, A0A7X5TIR4), gpmA (C5470_02640, A0A7X5TK77)
  (2R)-2-phosphoglycerate = (2R)-3-phosphoglycerate [RHEA:15901]
Step 4 of 5: phosphopyruvate hydratase (EC 4.2.1.11). Genes: eno (C5470_05520, A0A7X5TJH7)
  (2R)-2-phosphoglycerate = phosphoenolpyruvate + H2O [RHEA:10164]
Step 5 of 5: pyruvate kinase (EC 2.7.1.40). Genes: pyk (C5470_14195, A0A7X5QN77), C5470_03350 (A0A7X5TKM0)
  pyruvate + ATP = phosphoenolpyruvate + ADP + H(+) [RHEA:18157]
